Dimethylallyl diphosphate biosynthesis in Paragonimus heterotremus

Class: Isoprenoid biosynthesis. Proteins placed by automatic annotation (unreviewed entries).

Sub-pathway: dimethylallyl diphosphate from isopentenyl diphosphate
Step 1 of 1: isopentenyl-diphosphate Delta-isomerase (EC 5.3.3.2). Genes: PHET_09504 (A0A8J4WER6)
  isopentenyl diphosphate = dimethylallyl diphosphate [RHEA:23284]
